Carbohydrate-active enzymes of one genome, by CAZy family (locus or protein name [GenBank protein]).
Glycoside Hydrolases (GH) in 236 proteins; GlycosylTransferases (GT) in 97 proteins; Polysaccharide Lyases (PL) in 14 proteins; Carbohydrate Esterases (CE) in 24 proteins; Auxiliary Activitys (AA) in 7 proteins; Carbohydrate-Binding Modules (CBM) in 140 proteins

GH1 (6): ACQP2X_22445 [XVV17033.1]; ACQP2X_33325 [XVV09712.1]; ACQP2X_11875 [XVV15000.1]; ACQP2X_38355 [XVV10664.1]; ACQP2X_38760 [XVV10742.1]; ACQP2X_46920 [XVV12266.1]
GH2 (5): ACQP2X_28695 [XVV08819.1]; ACQP2X_32415 [XVV09537.1]; ACQP2X_15810 [XVV15748.1]; ACQP2X_12910 [XVV15201.1]; ACQP2X_43625 [XVV11653.1]
GH2+CBM42+CBM42 (1): ACQP2X_02010 [XVV13153.1]
GH2+CBMnc (1): ACQP2X_12795 [XVV15178.1]
GH3 (15): ACQP2X_27065 [XVV08507.1]; ACQP2X_08295 [XVV14330.1]; ACQP2X_35520 [XVV10125.1]; ACQP2X_12445 [XVV15113.1]; ACQP2X_31325 [XVV09323.1]; ACQP2X_27785 [XVV08646.1]; ACQP2X_37670 [XVV10531.1]; ACQP2X_12455 [XVV15115.1]; ACQP2X_14270 [XVV15457.1]; ACQP2X_36745 [XVV10357.1]; ACQP2X_35915 [XVV10202.1]; ACQP2X_29880 [XVV09043.1]; ACQP2X_22300 [XVV17004.1]; ACQP2X_31525 [XVV09362.1]; ACQP2X_07560 [XVV14192.1]
GH3+CBM13+CBM13+CBM13 (1): ACQP2X_17370 [XVV16053.1]
GH3+CBM6 (1): ACQP2X_30675 [XVV09199.1]
GH4 (2): ACQP2X_09005 [XVV14463.1]; ACQP2X_30635 [XVV09191.1]
GH5 (5): ACQP2X_40920 [XVV11157.1]; ACQP2X_19120 [XVV16392.1]; ACQP2X_11490 [XVV14925.1]; ACQP2X_13610 [XVV15332.1]; ACQP2X_35405 [XVV10105.1]
GH5+CBM2 (2): ACQP2X_14410 [XVV15482.1]; ACQP2X_27240 [XVV08539.1]
GH6 (2): ACQP2X_35015 [XVV10030.1]; ACQP2X_06065 [XVV13919.1]
GH6+CBM2 (1): ACQP2X_13240 [XVV15265.1]
GH9+CBM3+CBM2 (1): ACQP2X_11720 [XVV14971.1]
GH10 (3): ACQP2X_19970 [XVV16558.1]; ACQP2X_11485 [XVV14924.1]; ACQP2X_11745 [XVV14976.1]
GH10+CBM13 (1): ACQP2X_35045 [XVV10036.1]
GH10+CBM2 (2): ACQP2X_30825 [XVV09226.1]; ACQP2X_35010 (fragment) [XVV10029.1]
GH11+CBM2 (1): ACQP2X_13320 [XVV15275.1]
GH12+CBM2 (1): ACQP2X_41575 [XVV11271.1]
GH13 (15): ACQP2X_32260 (TreS) [XVV09509.1]; ACQP2X_38010 (TreY) [XVV10598.1]; ACQP2X_26280 [XVV08355.1]; ACQP2X_47055 [XVV12290.1]; ACQP2X_44480 [XVV11813.1]; ACQP2X_18060 [XVV16184.1]; ACQP2X_18975 [XVV16363.1]; ACQP2X_40485 [XVV11073.1]; ACQP2X_40275 [XVV11031.1]; ACQP2X_32255 [XVV09508.1]; ACQP2X_48805 [XVV12605.1]; ACQP2X_40180 [XVV11014.1]; ACQP2X_13660 [XVV15341.1]; ACQP2X_06635 [XVV14027.1]; ACQP2X_36535 [XVV10317.1]
GH13+CBM20 (1): ACQP2X_22615 [XVV17065.1]
GH13+CBM41 (1): ACQP2X_13525 [XVV15316.1]
GH13+CBM41+CBM41+GH13 (1): ACQP2X_36530 (PulA) [XVV10316.1]
GH15 (4): ACQP2X_23770 [XVV17283.1]; ACQP2X_33715 [XVV09785.1]; ACQP2X_19965 [XVV16557.1]; ACQP2X_32755 [XVV09602.1]
GH16 (3): ACQP2X_09155 [XVV14491.1]; ACQP2X_49405 [XVV12713.1]; ACQP2X_48800 [XVV12604.1]
GH16+CBM12 (1): ACQP2X_44855 [XVV11878.1]
GH16+CBM13 (1): ACQP2X_13035 [XVV15226.1]
GH18 (5): ACQP2X_02340 [XVV13217.1]; ACQP2X_19625 [XVV16493.1]; ACQP2X_08540 [XVV14376.1]; ACQP2X_07925 [XVV14260.1]; ACQP2X_05980 [XVV13902.1]
GH18+CBM13 (1): ACQP2X_19290 [XVV16426.1]
GH18+CBM5+CBM5 (2): ACQP2X_01035 [XVV12969.1]; ACQP2X_19845 [XVV16537.1]
GH20 (4): ACQP2X_06525 [XVV14005.1]; ACQP2X_17195 [XVV16019.1]; ACQP2X_14070 [XVV15417.1]; ACQP2X_37245 [XVV10450.1]
GH23 (1): ACQP2X_46765 [XVV12236.1]
GH26 (6): ACQP2X_12945 [XVV15208.1]; ACQP2X_04350 [XVV13592.1]; ACQP2X_31660 [XVV09389.1]; ACQP2X_31205 [XVV09300.1]; ACQP2X_04310 [XVV17565.1]; ACQP2X_25560 [XVV08220.1]
GH26+CBM35 (1): ACQP2X_35215 [XVV10069.1]
GH26+CBM6 (1): ACQP2X_12940 [XVV15207.1]
GH27 (1): ACQP2X_34510 [XVV09934.1]
GH27+CBM13 (1): ACQP2X_35025 [XVV10032.1]
GH29 (1): ACQP2X_13110 [XVV15240.1]
GH30 (2): ACQP2X_34910 [XVV10010.1]; ACQP2X_48360 [XVV12518.1]
GH30+CBM13 (1): ACQP2X_49135 [XVV12660.1]
GH30+CBM6 (1): ACQP2X_38615 [XVV10714.1]
GH31 (1): ACQP2X_30645 (YicI) [XVV09193.1]
GH35 (4): ACQP2X_14945 [XVV15587.1]; ACQP2X_13140 [XVV15246.1]; ACQP2X_34870 [XVV10003.1]; ACQP2X_33030 [XVV09655.1]
GH36 (3): ACQP2X_15795 [XVV15745.1]; ACQP2X_33785 [XVV09799.1]; ACQP2X_23620 [XVV17254.1]
GH38 (2): ACQP2X_15800 [XVV15746.1]; ACQP2X_19115 [XVV16391.1]
GH39 (1): ACQP2X_24365 [XVV17398.1]
GH42 (4): ACQP2X_25750 [XVV08254.1]; ACQP2X_18815 [XVV16331.1]; ACQP2X_22660 [XVV17074.1]; ACQP2X_34590 [XVV09949.1]
GH43 (9): ACQP2X_13710 [XVV15351.1]; ACQP2X_47605 [XVV12387.1]; ACQP2X_21790 [XVV16911.1]; ACQP2X_47590 [XVV12386.1]; ACQP2X_45960 [XVV12089.1]; ACQP2X_45965 [XVV12090.1]; ACQP2X_11155 [XVV14858.1]; ACQP2X_35540 [XVV10129.1]; ACQP2X_35525 [XVV10126.1]
GH43+CBM13 (1): ACQP2X_11375 [XVV14902.1]
GH43+CBM42 (1): ACQP2X_14435 [XVV15487.1]
GH43+CBM91 (3): ACQP2X_12935 [XVV15206.1]; ACQP2X_35050 [XVV10037.1]; ACQP2X_21420 [XVV16842.1]
GH51 (3): ACQP2X_45985 [XVV12094.1]; ACQP2X_47600 [XVV17852.1]; ACQP2X_18300 [XVV16229.1]
GH51+CBM2 (1): ACQP2X_27755 [XVV08640.1]
GH53 (2): ACQP2X_21490 [XVV16856.1]; ACQP2X_33055 [XVV09660.1]
GH54+CBM13 (1): ACQP2X_18015 [XVV16176.1]
GH55 (1): ACQP2X_25975 [XVV08296.1]
GH63 (1): ACQP2X_05500 (fragment) [XVV13814.1]
GH64+CBM13 (1): ACQP2X_01260 [XVV13014.1]
GH65 (2): ACQP2X_41765 [XVV11306.1]; ACQP2X_01905 [XVV13132.1]
GH73 (1): ACQP2X_32200 (GsmA) [XVV09497.1]
GH74+CBM2 (1): ACQP2X_22805 [XVV17102.1]
GH76 (1): ACQP2X_35245 [XVV10075.1]
GH77 (1): ACQP2X_44870 (MalQ) [XVV11881.1]
GH78 (8): ACQP2X_35700 [XVV10160.1]; ACQP2X_38855 [XVV10761.1]; ACQP2X_30005 [XVV09065.1]; ACQP2X_12350 [XVV15094.1]; ACQP2X_22450 [XVV17034.1]; ACQP2X_35545 [XVV10130.1]; ACQP2X_19360 [XVV16440.1]; ACQP2X_22435 [XVV17031.1]
GH81+CBM32 (1): ACQP2X_14845 [XVV15567.1]
GH87 (1): ACQP2X_02775 [XVV13301.1]
GH92 (2): ACQP2X_16845 [XVV15951.1]; ACQP2X_25090 [XVV17694.1]
GH95 (2): ACQP2X_15805 [XVV15747.1]; ACQP2X_34485 [XVV09929.1]
GH106 (1): ACQP2X_19355 [XVV16439.1]
GH110 (1): ACQP2X_15815 (fragment) [XVV15749.1]
GH114 (1): ACQP2X_17820 [XVV16140.1]
GH115 (1): ACQP2X_22825 [XVV17106.1]
GH116 (1): ACQP2X_34095 [XVV09858.1]
GH120 (1): ACQP2X_17880 [XVV16151.1]
GH121 (2): ACQP2X_13715 [XVV15352.1]; ACQP2X_21785 [XVV16910.1]
GH127 (2): ACQP2X_16550 [XVV15894.1]; ACQP2X_21780 [XVV16909.1]
GH128 (1): ACQP2X_38215 [XVV10638.1]
GH130 (2): ACQP2X_40200 [XVV11017.1]; ACQP2X_41370 [XVV11238.1]
GH133 (2): ACQP2X_11210 [XVV14869.1]; ACQP2X_38020 [XVV10600.1]
GH136 (1): ACQP2X_13100 [XVV15238.1]
GH140 (1): ACQP2X_11520 [XVV14931.1]
GH146 (1): ACQP2X_19345 [XVV16437.1]
GH146+CBMnc (1): ACQP2X_35360 [XVV10097.1]
GH146+GH146 (1): ACQP2X_14995 [XVV15596.1]
GH171 (1): ACQP2X_14275 [XVV15458.1]
GH184 (4): ACQP2X_38135 [XVV10622.1]; ACQP2X_47760 [XVV12414.1]; ACQP2X_39610 [XVV10904.1]; ACQP2X_07440 [XVV14168.1]
GH193 (1): ACQP2X_24370 [XVV17399.1]
GH195+CBM32+CBM32 (1): ACQP2X_29010 [XVV08881.1]
GHnc (7): ACQP2X_10345 [XVV14707.1]; ACQP2X_46485 [XVV12185.1]; ACQP2X_27790 [XVV08647.1]; ACQP2X_26285 [XVV08356.1]; ACQP2X_11090 [XVV14845.1]; ACQP2X_11205 [XVV14868.1]; ACQP2X_19350 [XVV16438.1]
GHnc+CBM5 (1): ACQP2X_22745 [XVV17091.1]
GHnc+CBM50 (2): ACQP2X_18665 [XVV16301.1]; ACQP2X_03055 [XVV13354.1]
GT1 (2): ACQP2X_29355 [XVV08947.1]; ACQP2X_27765 [XVV08642.1]
GT2 (34): ACQP2X_09655 [XVV14583.1]; ACQP2X_43155 [XVV11568.1]; ACQP2X_04290 [XVV13582.1]; ACQP2X_40955 [XVV11164.1]; ACQP2X_45475 [XVV11997.1]; ACQP2X_19850 [XVV16538.1]; ACQP2X_38205 [XVV10636.1]; ACQP2X_20070 [XVV16577.1]; ACQP2X_01030 [XVV12968.1]; ACQP2X_25270 [XVV08163.1]; ACQP2X_31135 [XVV09286.1]; ACQP2X_25910 [XVV08284.1]; ACQP2X_32000 [XVV09457.1]; ACQP2X_43145 [XVV11566.1]; ACQP2X_33415 [XVV09730.1]; ACQP2X_32015 [XVV09460.1]; ACQP2X_31140 [XVV09287.1]; ACQP2X_24310 [XVV17387.1]; ACQP2X_41940 [XVV11340.1]; ACQP2X_28885 [XVV08857.1]; ACQP2X_31145 [XVV09288.1]; ACQP2X_07930 [XVV14261.1]; ACQP2X_15495 [XVV15688.1]; ACQP2X_43105 [XVV11558.1]; ACQP2X_03100 [XVV13363.1]; ACQP2X_46125 [XVV12119.1]; ACQP2X_20065 [XVV16576.1]; ACQP2X_36680 [XVV10344.1]; ACQP2X_01885 [XVV13128.1]; ACQP2X_38050 [XVV10606.1]; ACQP2X_22030 [XVV16954.1]; ACQP2X_41815 [XVV11316.1]; ACQP2X_06075 [XVV13921.1]; ACQP2X_13325 (fragment) [XVV15276.1]
GT4 (28): ACQP2X_49270 [XVV12686.1]; ACQP2X_46630 (MshA) [XVV12209.1]; ACQP2X_23120 [XVV17159.1]; ACQP2X_04955 [XVV13708.1]; ACQP2X_36250 [XVV10266.1]; ACQP2X_40950 [XVV11163.1]; ACQP2X_38025 [XVV10601.1]; ACQP2X_31985 [XVV09454.1]; ACQP2X_40190 [XVV11015.1]; ACQP2X_25915 [XVV08285.1]; ACQP2X_36660 [XVV10340.1]; ACQP2X_25085 [XVV17533.1]; ACQP2X_13350 [XVV15281.1]; ACQP2X_40925 [XVV11158.1]; ACQP2X_43210 [XVV11578.1]; ACQP2X_00870 [XVV12939.1]; ACQP2X_05605 [XVV13833.1]; ACQP2X_40185 [XVV17778.1]; ACQP2X_09335 [XVV14523.1]; ACQP2X_36585 [XVV10326.1]; ACQP2X_37725 [XVV10542.1]; ACQP2X_40930 [XVV11159.1]; ACQP2X_20370 [XVV16636.1]; ACQP2X_30065 (GlgA) [XVV09077.1]; ACQP2X_13330 [XVV15277.1]; ACQP2X_00875 [XVV12940.1]; ACQP2X_31990 [XVV09455.1]; ACQP2X_37455 [XVV10489.1]
GT9 (2): ACQP2X_31995 (fragment) [XVV09456.1]; ACQP2X_31965 [XVV09450.1]
GT20 (2): ACQP2X_06975 [XVV14089.1]; ACQP2X_09405 [XVV14536.1]
GT26 (3): ACQP2X_00230 [XVV12827.1]; ACQP2X_20085 [XVV16580.1]; ACQP2X_04300 [XVV13584.1]
GT28 (2): ACQP2X_22585 [XVV17674.1]; ACQP2X_09830 (MurG) [XVV14613.1]
GT35 (1): ACQP2X_26395 [XVV08378.1]
GT39 (2): ACQP2X_46110 [XVV12117.1]; ACQP2X_41500 [XVV11257.1]
GT51 (6): ACQP2X_31775 [XVV09412.1]; ACQP2X_18135 [XVV17655.1]; ACQP2X_49700 [XVV12768.1]; ACQP2X_16045 [XVV15795.1]; ACQP2X_47935 [XVV17861.1]; ACQP2X_15550 [XVV15699.1]
GT55 (1): ACQP2X_43565 (MpgS) [XVV11642.1]
GT60 (1): ACQP2X_17505 [XVV16077.1]
GT87 (4): ACQP2X_31925 [XVV09442.1]; ACQP2X_08940 [XVV14450.1]; ACQP2X_05890 [XVV13884.1]; ACQP2X_49580 [XVV12745.1]
GT119 (2): ACQP2X_00255 [XVV17889.1]; ACQP2X_09825 [XVV14612.1]
GTnc (4): ACQP2X_43140 [XVV11565.1]; ACQP2X_02055 [XVV13162.1]; ACQP2X_20045 [XVV16572.1]; ACQP2X_20040 [XVV16571.1]
PL1 (3): ACQP2X_33285 [XVV09704.1]; ACQP2X_28245 (fragment) [XVV08734.1]; ACQP2X_17040 [XVV15989.1]
PL3 (1): ACQP2X_13005 [XVV15220.1]
PL7 (1): ACQP2X_33755 [XVV09793.1]
PL9 (2): ACQP2X_05775 [XVV13861.1]; ACQP2X_33110 [XVV09671.1]
PL11 (2): ACQP2X_28460 [XVV08776.1]; ACQP2X_23020 [XVV17678.1]
PL42 (1): ACQP2X_14780 [XVV15555.1]
PLnc (1): ACQP2X_31210 [XVV09301.1]
CE1+CBM2 (2): ACQP2X_30830 [XVV09227.1]; ACQP2X_12195 [XVV15063.1]
CE3 (2): ACQP2X_08110 [XVV14294.1]; ACQP2X_09495 [XVV14552.1]
CE4 (5): ACQP2X_44515 [XVV11818.1]; ACQP2X_05005 [XVV13717.1]; ACQP2X_11610 [XVV14949.1]; ACQP2X_27505 [XVV08590.1]; ACQP2X_02575 [XVV13262.1]
CE4+CBM2 (1): ACQP2X_05845 [XVV13875.1]
CE4+GT2 (3): ACQP2X_05975 [XVV13901.1]; ACQP2X_32065 [XVV09470.1]; ACQP2X_46120 [XVV17838.1]
CE5 (1): ACQP2X_24835 [XVV17488.1]
CE7 (2): ACQP2X_33790 [XVV09800.1]; ACQP2X_30100 [XVV09084.1]
CE8 (1): ACQP2X_33280 [XVV09703.1]
CE9 (1): ACQP2X_47305 (NagA) [XVV12332.1]
CE14 (2): ACQP2X_04785 (McA) [XVV13674.1]; ACQP2X_45275 (MshB) [XVV11958.1]
CE15+CBM2 (1): ACQP2X_11400 [XVV14907.1]
CEnc+CBM2 (1): ACQP2X_35005 [XVV10028.1]
AA5+CBM13 (1): ACQP2X_15830 [XVV15752.1]
AA10 (2): ACQP2X_30040 [XVV09072.1]; ACQP2X_35160 [XVV10058.1]
AA10+CBM12 (2): ACQP2X_30545 [XVV09173.1]; ACQP2X_48310 [XVV12508.1]
AA10+CBM2 (2): ACQP2X_22815 [XVV17104.1]; ACQP2X_38655 [XVV10721.1]
CBM2 (6): ACQP2X_18635 [XVV16295.1]; ACQP2X_37300 [XVV10461.1]; ACQP2X_14300 [XVV15463.1]; ACQP2X_37825 [XVV10562.1]; ACQP2X_03200 [XVV13382.1]; ACQP2X_05160 (fragment) [XVV13748.1]
CBM2+CE3 (1): ACQP2X_23015 [XVV17142.1]
CBM2+GH12 (1): ACQP2X_15730 [XVV15733.1]
CBM2+GH18 (1): ACQP2X_48225 [XVV12493.1]
CBM2+GH48 (1): ACQP2X_22810 [XVV17103.1]
CBM2+GH5 (1): ACQP2X_04440 [XVV13610.1]
CBM2+GH6 (1): ACQP2X_32395 [XVV09533.1]
CBM2+GH64 (1): ACQP2X_40395 [XVV11055.1]
CBM4 (1): ACQP2X_27385 [XVV08568.1]
CBM4+GH9 (1): ACQP2X_23735 [XVV17277.1]
CBM5+CBM12+GH19 (1): ACQP2X_02935 [XVV13332.1]
CBM5+CBM5+CBM5 (1): ACQP2X_38890 [XVV10768.1]
CBM5+GH18 (4): ACQP2X_09455 [XVV14545.1]; ACQP2X_44490 [XVV17821.1]; ACQP2X_44495 [XVV11815.1]; ACQP2X_44550 [XVV11825.1]
CBM6 (5): ACQP2X_18435 [XVV16256.1]; ACQP2X_40815 [XVV11136.1]; ACQP2X_17875 [XVV16150.1]; ACQP2X_06240 [XVV13953.1]; ACQP2X_37945 [XVV10586.1]
CBM6+CBM13 (1): ACQP2X_17365 [XVV16052.1]
CBM6+CBM32 (1): ACQP2X_16030 [XVV15792.1]
CBM6+CBM91+CBM91 (1): ACQP2X_34865 [XVV10002.1]
CBM12+GH18 (1): ACQP2X_31635 [XVV09384.1]
CBM13 (8): ACQP2X_31720 [XVV09401.1]; ACQP2X_40400 [XVV11056.1]; ACQP2X_19085 [XVV16385.1]; ACQP2X_23680 (fragment) [XVV17266.1]; ACQP2X_30925 [XVV09246.1]; ACQP2X_17595 [XVV16095.1]; ACQP2X_37510 [XVV10499.1]; ACQP2X_04485 [XVV13617.1]
CBM13+CBM13 (1): ACQP2X_02480 [XVV13245.1]
CBM13+CE8 (1): ACQP2X_05770 [XVV13860.1]
CBM13+GH43+CBM91 (1): ACQP2X_35030 [XVV10033.1]
CBM13+GH46 (1): ACQP2X_47480 [XVV12364.1]
CBM13+GH55 (1): ACQP2X_31740 [XVV09405.1]
CBM13+GH62 (1): ACQP2X_35035 [XVV10034.1]
CBM13+PL1 (1): ACQP2X_05765 [XVV13859.1]
CBM13+PL11 (1): ACQP2X_34040 [XVV09849.1]
CBM25+GH13 (1): ACQP2X_22610 [XVV17064.1]
CBM32 (5): ACQP2X_40890 [XVV11151.1]; ACQP2X_38455 [XVV10683.1]; ACQP2X_16025 [XVV15791.1]; ACQP2X_33330 [XVV09713.1]; ACQP2X_34175 [XVV17740.1]
CBM32+CBM32+GH16 (1): ACQP2X_40895 [XVV11152.1]
CBM32+CBM32+GH87 (2): ACQP2X_06120 [XVV13930.1]; ACQP2X_40270 [XVV11030.1]
CBM32+GH16+GH158+CBM32 (1): ACQP2X_38445 [XVV10681.1]
CBM32+GH2+CBM5+CBM5 (1): ACQP2X_48795 [XVV12603.1]
CBM32+GH46 (1): ACQP2X_44860 [XVV11879.1]
CBM32+GH55 (2): ACQP2X_02450 [XVV13239.1]; ACQP2X_08105 [XVV17592.1]
CBM32+GH92+CBMnc (1): ACQP2X_32955 [XVV09640.1]
CBM35 (1): ACQP2X_15825 [XVV15751.1]
CBM35+CBM13 (1): ACQP2X_15425 [XVV15674.1]
CBM35+CBM35+GH31 (1): ACQP2X_23155 [XVV17166.1]
CBM41+CBM41+GH13 (1): ACQP2X_10705 (PulA) [XVV14772.1]
CBM42 (2): ACQP2X_26660 (fragment) [XVV08428.1]; ACQP2X_35040 [XVV10035.1]
CBM48 (1): ACQP2X_41965 (fragment) [XVV11345.1]
CBM48+GH13 (4): ACQP2X_32270 (GlgB) [XVV17729.1]; ACQP2X_38015 (GlgX) [XVV10599.1]; ACQP2X_38005 (TreZ) [XVV10597.1]; ACQP2X_24125 (GlgX) [XVV17350.1]
CBM50 (2): ACQP2X_39690 [XVV10919.1]; ACQP2X_14710 [XVV15541.1]
CBM57+CBM57 (1): ACQP2X_14155 [XVV15434.1]
CBM63 (1): ACQP2X_05690 [XVV13849.1]
CBM66+PL3 (1): ACQP2X_25835 [XVV08270.1]
CBMnc (3): ACQP2X_21475 [XVV16853.1]; ACQP2X_13460 [XVV15303.1]; ACQP2X_16080 [XVV15802.1]

Together, these records describe Actinoplanes sp. CA-131856.